Heme O biosynthesis in Larkinella rosea

Class: Porphyrin-containing compound metabolism. Proteins placed by automatic annotation (unreviewed entries).

Sub-pathway: heme O from protoheme
Step 1 of 1: heme o synthase (EC 2.5.1.141). Genes: cyoE (EHT25_28965, A0A3P1BDA0)
  heme b + (2E,6E)-farnesyl diphosphate + H2O = Fe(II)-heme o + diphosphate [RHEA:28070]
